Pyrimidine metabolism in Tetragenococcus muriaticus DSM 15685
Subsystem of EMBL GEMs Tetragenococcus muriaticus DSM 15685, a genome-scale metabolic model of Tetragenococcus muriaticus DSM 15685. It holds 4 reactions and 2 genes.
The model file names no subsystems; reactions are grouped by the subsystem or pathway that their identifiers have in BiGG, VMH, KEGG or MetaCyc, so a group may be only a fragment of its pathway.

reaction | equation | compartment | EC | gene rule | PMID
DCMPDA: DCMP deaminase | DCMP + H+ + H2O ⇌ DUMP + Ammonium | cytosol | 3.5.4.12 | WP_028789442.1 | -
PYNP1: Pyrimidine-nucleoside phosphorylase (cytosine) | Cytosine + Alpha-D-Ribose 1-phosphate → Cytidine + Phosphate | cytosol | 2.4.2.2 | - | -
ITCY: ITP:cytidine 5'-phosphotransferase | Cytidine + ITP → CMP + H+ + IDP | cytosol | 2.7.1.48 | WP_028789902.1 | -
URIK3: Uridine kinase (ITP:Uridine) | ITP + Uridine → H+ + IDP + UMP | cytosol | 2.7.1.48 | WP_028789902.1 | -

Genes: WP_028789442.1, WP_028789902.1